MapMan bin: Chromatin organisation > DNA methylation > RNA-independent DNA methylation > DNA chromomethylase (CMT)
Species: Triticum dicoccoides
Database: MapMan bin assignment (PLAZA 5.0)
Identifier: 12.5.2.4
Parent bin: Chromatin organisation > DNA methylation > RNA-independent DNA methylation

Genes assigned to this bin (8):
- LOC119290777 (DNA (cytosine-5)-methyltransferase CMT2-like)
- LOC119318456 (DNA (cytosine-5)-methyltransferase 1-like)
- LOC119319258 (DNA (cytosine-5)-methyltransferase CMT3-like)
- LOC119324139 (DNA (cytosine-5)-methyltransferase 1-like)
- TRIDC4AG009670
- TRIDC4AG070470
- TRIDC4BG041110
- TRIDC6BG002370
